AMP biosynthesis via salvage pathway in Vibrio agarilyticus

Class: Purine metabolism. Proteins placed by automatic annotation (unreviewed entries).

Sub-pathway: AMP from ADP
Step 1 of 1: adenylate kinase (EC 2.7.4.3). Genes: adk (HGP28_01675, A0A7X8TN32)
  AMP + ATP = 2 ADP [RHEA:12973]

Sub-pathway: AMP from adenine
Step 1 of 1: adenine phosphoribosyltransferase (EC 2.4.2.7). Genes: apt (HGP28_16860, A0A7X8TTW6)
  AMP + diphosphate = 5-phospho-alpha-D-ribose 1-diphosphate + adenine [RHEA:16609]
